# Il1rapl2
Organism: Rattus norvegicus (translated from human by orthology)
Evidence: text mining, prediction, high-throughput screens or automatic expansion of pathway diagrams; not curated as such by hand
Identifier: A0A1W2Q6G2

Text-mined or predicted regulation:
- Transcription factors without a cited paper, each regulates transcription of Il1rapl2: A0A8I5ZMQ8, A6IHU9, Egr1, Esr1, Fos, Foxa1, Foxp1, Gata2, Gata3, Tal1, Tfap2c, Tp53 [PAZAR, DoRothEA confidence D]